Fatty acid beta-oxidation in Intrasporangium oryzae NRRL B-24470

Class: Lipid metabolism. Proteins placed by automatic annotation (unreviewed entries).

Member: 3-hydroxyacyl-CoA dehydrogenase (EC 1.1.1.35). Genes: N865_12750 (W9GAQ0)
  a (3S)-3-hydroxyacyl-CoA + NAD(+) = a 3-oxoacyl-CoA + NADH + H(+) [RHEA:22432]
